TRNA-queuosine biosynthesis in Novosphingobium mathurense

Class: tRNA modification. Proteins placed by automatic annotation (unreviewed entries).

Member: preQ1 synthase (EC 1.7.1.13). Genes: queF (SAMN06295987_102707, A0A1U6HLF8)
  7-aminomethyl-7-carbaguanine + 2 NADP(+) = 7-cyano-7-carbaguanine + 2 NADPH + 3 H(+) [RHEA:13409]
Member: tRNA-guanosine(34) preQ1 transglycosylase (EC 2.4.2.29). Genes: tgt (SAMN06295987_101672, A0A1U6GWC7)
  7-aminomethyl-7-carbaguanine + guanosine(34) in tRNA = 7-aminomethyl-7-carbaguanosine(34) in tRNA + guanine [RHEA:24104]
Member: S-adenosylmethionine:tRNA ribosyltransferase-isomerase (EC 2.4.99.17). Genes: queA (SAMN06295987_101668, A0A1U6GW44)
  7-aminomethyl-7-carbaguanosine(34) in tRNA + S-adenosyl-L-methionine = epoxyqueuosine(34) in tRNA + adenine + L-methionine + 2 H(+) [RHEA:32155]
Member: epoxyqueuosine reductase (EC 1.17.99.6). Genes: queG (SAMN06295987_11063, A0A1U6IP96)
  epoxyqueuosine(34) in tRNA + AH2 = queuosine(34) in tRNA + A + H2O [RHEA:32159]
